One subsystem of AGORA2 Bifidobacterium coryneforme Bma6, a genome-scale metabolic model of Bifidobacterium coryneforme Bma6, version 2.01: 3 reactions and 2 genes.

1. R R butanediol dehydrogenase, EC 1.1.1.4
   R R 2 3 Butanediol + NAD+ <=> (R)-Acetoin + H+ + NADH  (cytosol)
   Genes: Bifidobacterium_coryneforme_Bma6__.RAST.CDS.1060

2. succinate-semialdehyde dehydrogenase (NAD), reversible, EC 1.2.1.16, 1.2.1.24
   H2O + NAD+ + Succinic semialdehyde <=> 2 H+ + NADH + Succinate  (cytosol)
   Genes: Bifidobacterium_coryneforme_Bma6__.RAST.CDS.663

3. succinate-semialdehyde dehydrogenase (NADP), reversible, EC 1.2.1.16
   H2O + NADP+ + Succinic semialdehyde <=> 2 H+ + NADPH + Succinate  (cytosol)
   Genes: Bifidobacterium_coryneforme_Bma6__.RAST.CDS.663

Subsystem: Butanoate metabolism